(R)-mevalonate biosynthesis in Coprinopsis marcescibilis

Class: Metabolic intermediate biosynthesis. Proteins placed by automatic annotation (unreviewed entries).

Sub-pathway: (R)-mevalonate from acetyl-CoA
Step 3 of 3: hydroxymethylglutaryl-CoA reductase (NADPH) (EC 1.1.1.34). Genes: FA15DRAFT_659042 (A0A5C3KX75)
  (R)-mevalonate + 2 NADP(+) + CoA = (3S)-3-hydroxy-3-methylglutaryl-CoA + 2 NADPH + 2 H(+) [RHEA:15989]
